A KEGG organism pathway
Organism: Mycolicibacterium phocaicum (Prokaryotes > Bacteria > Actinomycetota > Mycolicibacterium)
Genes are placed on KEGG's reference pathway by orthology. The organism may not use every step.

Reaction sequence 1 (genes listed for only part of it):
1. CO2 + D-Ribulose 1,5-bisphosphate => 3-Phospho-D-glycerate. Reaction R00024. No gene is listed for this step.
2. 3-Phospho-D-glycerate => 3-Phospho-D-glyceroyl phosphate. ATP + 3-Phospho-D-glycerate <=> ADP + 3-Phospho-D-glyceroyl phosphate (R01512, EC 2.7.2.3). Catalysed by phosphoglycerate kinase: pgk (MPHO_09690).
3. 3-Phospho-D-glyceroyl phosphate => D-Glyceraldehyde 3-phosphate. D-Glyceraldehyde 3-phosphate + Orthophosphate + NAD+ <=> 3-Phospho-D-glyceroyl phosphate + NADH + H+ (R01061, EC 1.2.1.12). Catalysed by glyceraldehyde 3-phosphate dehydrogenase (phosphorylating): gapA_3 (MPHO_55900), MPHO_08190, gapA_1 (MPHO_09700), gapA_2 (MPHO_37220).
4. D-Glyceraldehyde 3-phosphate <=> Glycerone phosphate (R01015, EC 5.3.1.1). Catalysed by triosephosphate isomerase (TIM): tpiA (MPHO_09680).
5. D-Glyceraldehyde 3-phosphate + Glycerone phosphate => D-Fructose 1,6-bisphosphate. D-Fructose 1,6-bisphosphate <=> Glycerone phosphate + D-Glyceraldehyde 3-phosphate (R01068, EC 4.1.2.13). Catalysed by fructose-bisphosphate aldolase, class II: fbaA (MPHO_44650).
6. D-Fructose 1,6-bisphosphate => D-Fructose 6-phosphate. D-Fructose 1,6-bisphosphate + H2O <=> D-Fructose 6-phosphate + Orthophosphate (R00762, EC 3.1.3.11). Catalysed by fructose-1,6-bisphosphatase II: glpX (MPHO_25990).
7. D-Fructose 6-phosphate + D-Glyceraldehyde 3-phosphate <=> D-Erythrose 4-phosphate + D-Xylulose 5-phosphate (R01067, EC 2.2.1.1). Catalysed by transketolase: MPHO_06440, tkt (MPHO_09560).
8. D-Erythrose 4-phosphate + Glycerone phosphate => Sedoheptulose 1,7-bisphosphate. Sedoheptulose 1,7-bisphosphate <=> Glycerone phosphate + D-Erythrose 4-phosphate (R01829, EC 4.1.2.13). Catalysed by fructose-bisphosphate aldolase, class II: fbaA.
9. From the product of step 7: D-Erythrose 4-phosphate + D-Fructose 6-phosphate => Sedoheptulose 7-phosphate + D-Glyceraldehyde 3-phosphate. Sedoheptulose 7-phosphate + D-Glyceraldehyde 3-phosphate <=> D-Erythrose 4-phosphate + D-Fructose 6-phosphate (R08575, EC 2.2.1.2). Catalysed by transaldolase: tal (MPHO_09570).
10. From the product of step 8: Sedoheptulose 1,7-bisphosphate => Sedoheptulose 7-phosphate. Reaction R01845. No gene is listed for this step.
11. Sedoheptulose 7-phosphate + D-Glyceraldehyde 3-phosphate <=> D-Ribose 5-phosphate + D-Xylulose 5-phosphate (R01641, EC 2.2.1.1). Catalysed by transketolase: MPHO_06440, tkt.
12. D-Ribose 5-phosphate <=> D-Ribulose 5-phosphate (R01056, EC 5.3.1.6). Catalysed by ribose 5-phosphate isomerase B: MPHO_20860.
13. From the product of step 11: D-Xylulose 5-phosphate => D-Ribulose 5-phosphate. D-Ribulose 5-phosphate <=> D-Xylulose 5-phosphate (R01529, EC 5.1.3.1). Catalysed by ribulose-phosphate 3-epimerase: rpe (MPHO_09900).
14. D-Ribulose 5-phosphate => D-Ribulose 1,5-bisphosphate. Reaction R01523. No gene is listed for this step.

Further reactions:
- Phosphoenolpyruvate => Oxaloacetate. Orthophosphate + Oxaloacetate <=> H2O + Phosphoenolpyruvate + CO2 (R00345, EC 4.1.1.31). Catalysed by phosphoenolpyruvate carboxylase: ppc (MPHO_09630).

The pathway described above: Carbon fixation in photosynthetic organisms - Mycolicibacterium phocaicum
KEGG pathway mphu00710
Class: Metabolism > Energy metabolism
